Organism: Ancylomarina subtilis. Proteins placed by automatic annotation (unreviewed entries).

Sub-pathway: 5-aminolevulinate from L-glutamyl-tRNA(Glu)
Step 1 of 2: glutamyl-tRNA reductase (EC 1.2.1.70). Genes: hemA (EV201_0689, A0A4Q7VJ21)
  (S)-4-amino-5-oxopentanoate + tRNA(Glu) + NADP(+) = L-glutamyl-tRNA(Glu) + NADPH + H(+) [RHEA:12344]
Step 2 of 2: glutamate-1-semialdehyde 2,1-aminomutase (EC 5.4.3.8). Genes: hemL (EV201_0458, A0A4Q7VI66)
  (S)-4-amino-5-oxopentanoate = 5-aminolevulinate [RHEA:14265]

Sub-pathway: coproporphyrinogen-III from 5-aminolevulinate
Step 1 of 4: porphobilinogen synthase (EC 4.2.1.24). Genes: EV201_0687 (A0A4V2FSY6)
  2 5-aminolevulinate = porphobilinogen + 2 H2O + H(+) [RHEA:24064]
Step 4 of 4: uroporphyrinogen decarboxylase (EC 4.1.1.37). Genes: EV201_0686 (A0A4Q7VJ06)
  uroporphyrinogen III + 4 H(+) = coproporphyrinogen III + 4 CO2 [RHEA:19865]

Sub-pathway: protoporphyrinogen-IX from coproporphyrinogen-III (AdoMet route)
Step 1 of 1: coproporphyrinogen dehydrogenase (EC 1.3.98.3). Genes: EV201_2132 (A0A4Q7VMF1)
  coproporphyrinogen III + 2 S-adenosyl-L-methionine = protoporphyrinogen IX + 2 5'-deoxyadenosine + 2 L-methionine + 2 CO2 [RHEA:15425]

Pathway: protoporphyrin-IX biosynthesis (porphyrin-containing compound metabolism) in Ancylomarina subtilis.
